Organism: Dyella telluris. Proteins placed by automatic annotation (unreviewed entries).

Sub-pathway: L-methionine from S-methyl-5-thio-alpha-D-ribose 1-phosphate
Step 1 of 6: S-methyl-5-thioribose-1-phosphate isomerase (EC 5.3.1.23). Genes: mtnA (H8F01_17695, A0A7G8Q280)
  5-(methylsulfanyl)-alpha-D-ribose 1-phosphate = 5-(methylsulfanyl)-D-ribulose 1-phosphate [RHEA:19989]
  5-deoxy-alpha-D-ribose 1-phosphate = 5-deoxy-D-ribulose 1-phosphate [RHEA:61296]
Step 2 of 6: methylthioribulose 1-phosphate dehydratase (EC 4.2.1.109). Genes: mtnB (H8F01_01125, A0A7G8Q4V2)
  5-(methylsulfanyl)-D-ribulose 1-phosphate = 5-methylsulfanyl-2,3-dioxopentyl phosphate + H2O [RHEA:15549]
Step 3 of 6: acireductone synthase (EC 3.1.3.77). Genes: mtnC (H8F01_01135, A0A7G8Q4V4)
  5-methylsulfanyl-2,3-dioxopentyl phosphate + H2O = 1,2-dihydroxy-5-(methylsulfanyl)pent-1-en-3-one + phosphate [RHEA:21700]
Step 5 of 6: acireductone dioxygenase (Fe(2+)-requiring) (EC 1.13.11.54); acireductone dioxygenase (Ni(2+)-requiring) (EC 1.13.11.53). Genes: mtnD (H8F01_01130, A0A7G8Q4V3)
  1,2-dihydroxy-5-(methylsulfanyl)pent-1-en-3-one + O2 = 4-methylsulfanyl-2-oxobutanoate + formate + 2 H(+) [RHEA:24504]
  1,2-dihydroxy-5-(methylsulfanyl)pent-1-en-3-one + O2 = 3-(methylsulfanyl)propanoate + CO + formate + 2 H(+) [RHEA:14161]

Pathway: L-methionine biosynthesis via salvage pathway (amino-acid biosynthesis) in Dyella telluris.
